A KEGG organism pathway
Organism: Halorarum halophilum (Prokaryotes > Archaea > Methanobacteriota > Halorarum)
Projected from a reference pathway through KEGG orthologs, so not all of it need apply to this organism.

Reactions
L-Glutamate => gamma-L-Glutamyl-L-cysteine. ATP + L-Glutamate + L-Cysteine <=> ADP + Orthophosphate + gamma-L-Glutamyl-L-cysteine (R00894, EC 6.3.2.2). Catalysed by glutamate---cysteine ligase / carboxylate-amine ligase: HUG10_04660.
Glutathione => Cys-Gly + L-Glutamate. Glutathione + H2O <=> Cys-Gly + L-Glutamate (R00494, EC 3.4.19.13). Catalysed by gamma-glutamyltranspeptidase / glutathione hydrolase: ggt (HUG10_10230).
Glutathione + L-Amino acid => (5-L-Glutamyl)-L-amino acid + Cys-Gly. Glutathione + L-Amino acid <=> Cys-Gly + (5-L-Glutamyl)-L-amino acid (R01262, EC 2.3.2.2). Catalysed by gamma-glutamyltranspeptidase / glutathione hydrolase: ggt.
R-S-Glutathione => R-S-Cysteinylglycine + L-Glutamate. R-S-Glutathione + H2O <=> R-S-Cysteinylglycine + L-Glutamate (R03916, EC 2.3.2.2). Catalysed by gamma-glutamyltranspeptidase / glutathione hydrolase: ggt.
NADP+ => NADPH. Isocitrate + NADP+ <=> 2-Oxoglutarate + CO2 + NADPH + H+ (R00267, EC 1.1.1.42). Catalysed by isocitrate dehydrogenase: icd (HUG10_01580).
NADP+ => NADPH. 6-Phospho-D-gluconate + NADP+ <=> D-Ribulose 5-phosphate + CO2 + NADPH + H+ (R01528, EC 1.1.1.44). Catalysed by 6-phosphogluconate dehydrogenase: gnd (HUG10_11375).

This pathway is Glutathione metabolism - Halorarum halophilum.
KEGG pathway halg00480
Class: Metabolism > Metabolism of other amino acids
